A KEGG organism pathway
Organism: Cutibacterium granulosum (Prokaryotes > Bacteria > Actinomycetota > Cutibacterium)
Projected from a reference pathway through KEGG orthologs, so not all of it need apply to this organism.

Reaction sequence 1 (genes listed for only part of it):
1) D-Galactose <=> alpha-D-Galactose (R10619, EC 5.1.3.3). Catalysed by aldose 1-epimerase: galM (4412665_01209).
2) alpha-D-Galactose => alpha-D-Galactose 1-phosphate. ATP + alpha-D-Galactose <=> ADP + alpha-D-Galactose 1-phosphate (R01092, EC 2.7.1.6). Catalysed by galactokinase: galK (4412665_00309).
3) alpha-D-Galactose 1-phosphate + UDP-glucose <=> UDP-alpha-D-galactose + D-Glucose 1-phosphate. Reaction R00955. No gene is listed for this step.
4) UDP-alpha-D-galactose <=> UDP-glucose. UDP-glucose <=> UDP-alpha-D-galactose (R00291, EC 5.1.3.2). Catalysed by UDP-glucose 4-epimerase: galE (4412665_00454).

Further reactions:
- D-Tagatose 6-phosphate <=> D-Tagatose 1,6-bisphosphate. D-Tagatose 6-phosphate + ATP <=> D-Tagatose 1,6-bisphosphate + ADP (R03236, EC 2.7.1.11). Catalysed by 6-phosphofructokinase 1: pfkA_1 (4412665_00377); 6-phosphofructokinase 2: lacC (4412665_00514); ATP-dependent phosphofructokinase / diphosphate-dependent phosphofructokinase: pfkA_2 (4412665_00471).
- D-Tagatose 6-phosphate <=> D-Tagatose 1,6-bisphosphate. CTP + D-Tagatose 6-phosphate <=> CDP + D-Tagatose 1,6-bisphosphate (R03237, EC 2.7.1.11). Catalysed by 6-phosphofructokinase 1: pfkA_1; 6-phosphofructokinase 2: lacC.
- D-Tagatose 6-phosphate <=> D-Tagatose 1,6-bisphosphate. UTP + D-Tagatose 6-phosphate <=> UDP + D-Tagatose 1,6-bisphosphate (R03238, EC 2.7.1.11). Catalysed by 6-phosphofructokinase 1: pfkA_1; 6-phosphofructokinase 2: lacC.
- D-Tagatose 6-phosphate <=> D-Tagatose 1,6-bisphosphate. ITP + D-Tagatose 6-phosphate <=> IDP + D-Tagatose 1,6-bisphosphate (R03239, EC 2.7.1.11). Catalysed by 6-phosphofructokinase 1: pfkA_1; 6-phosphofructokinase 2: lacC.
- Galactitol => Galactitol 1-phosphate. Galactitol + Protein N(pi)-phospho-L-histidine <=> Galactitol 1-phosphate + Protein histidine (R05570, EC 2.7.1.200). Catalysed by galactitol PTS system EIIA component: 4412665_00706; galactitol PTS system EIIB component: gatB_1 (4412665_00707).
- alpha-D-Glucose <=> alpha-D-Glucose 6-phosphate. ATP + alpha-D-Glucose <=> ADP + alpha-D-Glucose 6-phosphate (R01786, EC 2.7.1.2). Catalysed by glucokinase: glkA (4412665_01803).
- Sucrose => D-Glucose + D-Fructose. Sucrose + H2O <=> D-Fructose + D-Glucose (R00801, EC 3.2.1.20). Catalysed by alpha-glucosidase: malL (4412665_01633), treA (4412665_00710).
- D-Glucose 1-phosphate <=> UDP-glucose. UTP + D-Glucose 1-phosphate <=> Diphosphate + UDP-glucose (R00289, EC 2.7.7.9). Catalysed by UTP--glucose-1-phosphate uridylyltransferase: 4412665_00829.
- D-Glucose 1-phosphate <=> alpha-D-Glucose 6-phosphate (R00959, EC 5.4.2.2). Catalysed by phosphoglucomutase: pgm (4412665_01383).

Name of this pathway: Galactose metabolism - Cutibacterium granulosum
KEGG pathway cgrn00052
Class: Metabolism > Carbohydrate metabolism
